One subsystem of EMBL GEMs Vibrio toranzoniae CECT 7225, a genome-scale metabolic model of Vibrio toranzoniae CECT 7225: 44 reactions and 39 genes.
The model file names no subsystems; reactions are grouped by the subsystem or pathway that their identifiers have in BiGG, VMH, KEGG or MetaCyc, so a group may be only a fragment of its pathway.

reaction | equation | compartment | EC | gene rule | PMID
Arsenate reductase | Arsenate + 2 Reduced glutathione → Arsenite + Oxidized glutathione + H2O | cytosol | 1.20.4.1 | arsC [WP_046223728_1] | -
Calcium / sodium antiporter (1:1) | Calcium [cytosol] + Sodium [periplasm] ⇌ Sodium [cytosol] + Calcium [periplasm] | several | - | OCU50_RS12510 [WP_060468674_1] | -
Chloride transport out via proton antiport (2:1) (periplasm) | H+ [cytosol] + 2 Chloride [periplasm] → 2 Chloride [cytosol] + H+ [periplasm] | several | - | clcA [WP_060469625_1] | -
Cobalt (Co+2) ABC transporter (periplasm) | ATP [cytosol] + Co2+ [cytosol] + H2O [cytosol] → ADP [cytosol] + H+ [cytosol] + Phosphate [cytosol] + Co2+ [periplasm] | several | - | OCU50_RS09210 [WP_060468070_1] | -
Cobalt (Co+2) transport out via proton antiport (periplasm) | Co2+ [cytosol] + H+ [periplasm] → H+ [cytosol] + Co2+ [periplasm] | several | - | fieF [WP_060468770_1] | -
Cuprous Oxidase (Cu+1) | 4 Cu+ + 4 H+ + O2 → 4 Cu2+ + 2 H2O | periplasm | 1.16.3 | OCU50_RS14150 [WP_060468884_1] | -
Copper transport in via permease (no H+) | Cu2+ [periplasm] → Cu2+ [cytosol] | several | - | - | -
Copper (Cu+2) ABC transporter (periplasm) | ATP [cytosol] + Cu2+ [cytosol] + H2O [cytosol] → ADP [cytosol] + H+ [cytosol] + Phosphate [cytosol] + Cu2+ [periplasm] | several | 3.6.3.4 | OCU50_RS09210 [WP_060468070_1] | -
Cyanide sulfurtransferase (periplasmic) | Hydrogen cyanide + Thiosulfate → H+ + Sulfite + Thiocyanate | periplasm | 2.8.1.1 | OCU50_RS05455 [WP_060467484_1] | -
Iron transport from ferric-dicitrate via ABC system (periplasm) | ATP [cytosol] + H2O [cytosol] + Fe(III)dicitrate [periplasm] → ADP [cytosol] + 2 Citrate [cytosol] + Fe3+ [cytosol] + H+ [cytosol] + Phosphate [cytosol] | several | - | OCU50_RS16975 [WP_060469441_1] and OCU50_RS16970 [WP_060469442_1] and WP_060469443.1 | -
Fe-enterobactin transport via ABC system (periplasm) | ATP [cytosol] + H2O [cytosol] + Fe-enterobactin [periplasm] → ADP [cytosol] + Fe-enterobactin [cytosol] + H+ [cytosol] + Phosphate [cytosol] | several | 3.6.3.34 | - | -
Fe-enterobactin reduction (Fe(III)-unloading) | 2 Fe-enterobactin + Reduced riboflavin → 2 Enterochelin + 2 Fe2+ + 2 H+ + Riboflavin | cytosol | - | - | -
Iron (Fe+2) transport out via proton antiport (periplasm) | Fe2+ [cytosol] + H+ [periplasm] → H+ [cytosol] + Fe2+ [periplasm] | several | - | fieF [WP_060468770_1] | -
Iron (II) transport via ABC system (periplasm) | ATP [cytosol] + H2O [cytosol] + Fe2+ [periplasm] → ADP [cytosol] + Fe2+ [cytosol] + H+ [cytosol] + Phosphate [cytosol] | several | - | hflX [WP_017055705_1] or OCU50_RS18880 [WP_060469412_1] | -
Ferroxidase | 4 Fe2+ + 4 H+ + O2 → 4 Fe3+ + 2 H2O | periplasm | 1.16.3.1 | OCU50_RS14150 [WP_060468884_1] | -
Iron (III) transport via ABC system (periplasm to cytoplasm) | ATP [cytosol] + H2O [cytosol] + Fe3+ [periplasm] → ADP [cytosol] + Fe3+ [cytosol] + H+ [cytosol] + Phosphate [cytosol] | several | 3.6.3.30 | OCU50_RS11550 [WP_060468564_1] and OCU50_RS11555 [WP_060468565_1] and OCU50_RS11560 [WP_060468566_1] | -
Enterochelin transport (secretion periplasm) | Enterochelin [periplasm] + H+ [periplasm] → H+ [cytosol] + Enterochelin [extracellular space] | several | - | tolC [WP_060467145_1] or OCU50_RS15690 [WP_060469661_1] | -
Mercury (Hg+2) ABC transporter (periplasm) | ATP [cytosol] + H2O [cytosol] + Hg2+ [cytosol] → ADP [cytosol] + H+ [cytosol] + Phosphate [cytosol] + Hg2+ [periplasm] | several | - | OCU50_RS09210 [WP_060468070_1] | -
Mercury (Hg+2) transport out via proton antiport (periplasm) | Hg2+ [cytosol] + H+ [periplasm] → H+ [cytosol] + Hg2+ [periplasm] | several | - | fieF [WP_060468770_1] | -
Magnesium (Mg+2) ABC transporter (ubtake, periplasm) | ATP [cytosol] + H2O [cytosol] + Magnesium [periplasm] → ADP [cytosol] + H+ [cytosol] + Magnesium [cytosol] + Phosphate [cytosol] | several | 3.6.3.2 | OCU50_RS01115 [WP_060467018_1] | -
Manganese (Mn+2) transport out via proton antiport (periplasm) | Mn2+ [cytosol] + H+ [periplasm] → H+ [cytosol] + Mn2+ [periplasm] | several | - | fieF [WP_060468770_1] | -
Molybdate transport via ABC system (periplasm) | ATP [cytosol] + H2O [cytosol] + Molybdate [periplasm] → ADP [cytosol] + H+ [cytosol] + Molybdate [cytosol] + Phosphate [cytosol] | several | 3.6.3.29 | modB [WP_046223570_1] and modA [WP_060466739_1] and modC [WP_060466740_1] | -
Sodium proton antiporter (H:NA is 1.5) (periplasm) | 2 Sodium [cytosol] + 3 H+ [periplasm] → 3 H+ [cytosol] + 2 Sodium [periplasm] | several | - | nhaB [WP_060467347_1] | -
Sodium proton antiporter (H:NA is 2) (periplasm) | Sodium [cytosol] + 2 H+ [periplasm] → 2 H+ [cytosol] + Sodium [periplasm] | several | - | nhaA [WP_060467941_1] | -
Sodium transport out via proton antiport (cytoplasm to periplasm) | Sodium [cytosol] + H+ [periplasm] → H+ [cytosol] + Sodium [periplasm] | several | - | OCU50_RS01525 [WP_060467065_1] or emrD [WP_060467384_1] or OCU50_RS13360 [WP_060468782_1] or WP_099049824.1 | -
Ammonia reversible transport (periplasm) | Ammonium [periplasm] ⇌ Ammonium [cytosol] | several | - | none (spontaneous) | -
NO transport (diffusion) | Nitric oxide [periplasm] ⇌ Nitric oxide [cytosol] | several | - | none (spontaneous) | -
O2 transport via diffusion (periplasm) | O2 [periplasm] ⇌ O2 [cytosol] | several | - | none (spontaneous) | -
Phosphate transport via ABC system (uptake, periplasm) | ATP [cytosol] + H2O [cytosol] + Phosphate [periplasm] → ADP [cytosol] + H+ [cytosol] + 2 Phosphate [cytosol] | several | 3.6.3.27 | pstB [WP_017056170_1] and pstA [WP_060468428_1] and OCU50_RS02730 [WP_060468429_1] and OCU50_RS02715 [WP_060468431_1] | -
Salmochelin S4 Fe III transport via ABC system periplasm | ATP [cytosol] + H2O [cytosol] + Salmochelin-S4-Fe-III [periplasm] → ADP [cytosol] + H+ [cytosol] + Phosphate [cytosol] + Salmochelin-S4-Fe-III [cytosol] | several | - | - | -
Salmochelin S4 Fe III reduction Fe III unloading | Reduced riboflavin + 2 Salmochelin-S4-Fe-III → 2 Fe2+ + 2 H+ + Riboflavin + 2 Salmochelin-S4 | cytosol | - | - | -
Salmochelin S4 transport secretion periplasm | H+ [periplasm] + Salmochelin-S4 [periplasm] → H+ [cytosol] + Salmochelin-S4 [extracellular space] | several | - | - | -
Sulfate transport via ABC system (periplasm) | ATP [cytosol] + H2O [cytosol] + Sulfate [periplasm] → ADP [cytosol] + H+ [cytosol] + Phosphate [cytosol] + Sulfate [cytosol] | several | 3.6.3.25 | modB [WP_046223570_1] and modA [WP_060466739_1] and modC [WP_060466740_1] | -
Cadmium (Cd+2) ABC transporter (periplasm) | ATP [cytosol] + Cadmium [cytosol] + H2O [cytosol] → ADP [cytosol] + H+ [cytosol] + Phosphate [cytosol] + Cadmium [periplasm] | several | 3.6.3.46 | OCU50_RS09210 [WP_060468070_1] | -
Cadmium (+2) transport in via permease (no H+) | Cadmium [periplasm] → Cadmium [cytosol] | several | - | - | -
Cadmium (Cd+2) transport out via proton antiport (periplasm) | Cadmium [cytosol] + H+ [periplasm] → H+ [cytosol] + Cadmium [periplasm] | several | - | fieF [WP_060468770_1] | -
Potassium transport in via proton symport (periplasm) | H+ [periplasm] + Potassium [periplasm] → H+ [cytosol] + Potassium [cytosol] | several | - | trkA [WP_017055428_1] or (trkA [WP_017055428_1] and OCU50_RS08805 [WP_060468013_1]) or (trkA [WP_017055428_1] and OCU50_RS00100 [WP_060468933_1]) or (trkA [WP_017055428_1] and OCU50_RS08805 [WP_060468013_1] and OCU50_RS00100 [WP_060468933_1]) | -
Potassium transport out via proton antiport (periplasm) | Potassium [cytosol] + H+ [periplasm] → H+ [cytosol] + Potassium [periplasm] | several | - | OCU50_RS03825 [WP_017056391_1] or emrD [WP_060467384_1] or kefB [WP_060468724_1] or WP_099049824.1 | -
Nickle (Ni+2) ABC transporter (periplasm) | ATP [cytosol] + H2O [cytosol] + Nickel [cytosol] → ADP [cytosol] + H+ [cytosol] + Phosphate [cytosol] + Nickel [periplasm] | several | 3.6.3.24 | OCU50_RS09210 [WP_060468070_1] | -
Nickel (+2) transport in via permease (no H+) | Nickel [periplasm] → Nickel [cytosol] | several | - | - | -
Nickle (Ni+2) transport out via proton antiport (periplasm) | Nickel [cytosol] + H+ [periplasm] → H+ [cytosol] + Nickel [periplasm] | several | - | fieF [WP_060468770_1] | -
Zinc (Zn+2) ABC transporter, efflux (periplasm) | ATP [cytosol] + H2O [cytosol] + Zinc [cytosol] → ADP [cytosol] + H+ [cytosol] + Phosphate [cytosol] + Zinc [periplasm] | several | 3.6.3.5 | OCU50_RS09210 [WP_060468070_1] | -
Zinc (Zn+2) transport via ABC system (periplasm) | ATP [cytosol] + H2O [cytosol] + Zinc [periplasm] → ADP [cytosol] + H+ [cytosol] + Phosphate [cytosol] + Zinc [cytosol] | several | 3.6.3.5 | znuA [WP_060468251_1] and znuC [WP_060468252_1] and znuB [WP_060468253_1] | -
Zinc (Zn+2) transport out via proton antiport (periplasm) | Zinc [cytosol] + H+ [periplasm] → H+ [cytosol] + Zinc [periplasm] | several | - | fieF [WP_060468770_1] | -

Subsystem: Inorganic Ion Transport and Metabolism